anthranilate degradation I (aerobic)

Organism: Chromochloris zofingiensis
Source: CzofingiensisCyc enzyme list, placed on PMN pathways by enzyme name (computationally predicted pathway/genome database)

Reactions in order:
1. anthranilate + dioxygen + NAD(P)H + 3 H+ => catechol + CO2 + ammonium + NAD(P)+ (EC 1.14.12.1; 1.14.12.1-RXN)
   enzyme: anthranilate dioxygenase, encoded by Cz03g01030

Genes (1): Cz03g01030

Identifier: PWY-6079
Synonyms: 2-aminobenzoate degradation (aerobic)
Pathway class: 2-Aminobenzoate Degradation
Evidence in the reference record: computational
